Organism: Tannerella forsythia 92A2. Proteins placed by automatic annotation (unreviewed entries).

Sub-pathway: L-asparagine from L-aspartate (ammonia route)
Step 1 of 1: aspartate--ammonia ligase (EC 6.3.1.1). Genes: asnA (BFO_2318, G8UJZ4)
  L-aspartate + NH4(+) + ATP = L-asparagine + AMP + diphosphate + H(+) [RHEA:11372]

Pathway: L-asparagine biosynthesis (amino-acid biosynthesis) in Tannerella forsythia 92A2.
